EMBL GEMs Labrenzia alexandrii DFL 11: Aromatic Acid Breakdown
Organism: Labrenzia alexandrii DFL 11
3 reactions and 3 genes.
The model file names no subsystems; reactions are grouped by the subsystem or pathway that their identifiers have in BiGG, VMH, KEGG or MetaCyc, so a group may be only a fragment of its pathway.

1. HPA permease (3HOXPACt2pp)
   H+ [periplasm] + 3 Hydroxyphenylacetic acid [periplasm] => H+ [cytosol] + 3 Hydroxyphenylacetic acid [cytosol]
   Genes: WP_008194165.1

2. HPA monooxygenase (3HPAOX), EC 1.14.14.9
   H+ + NADH + O2 + 3 Hydroxyphenylacetic acid => H2O + NAD+ + 3-4-Dihydroxyphenylacetate  (cytosol)

3. Phenylacetic acid transport via outer membrane porin (PACt1)
   Phenylacetic acid [extracellular space] <=> Phenylacetic acid [periplasm]
   Genes: WP_008195196.1 or WP_008197054.1